Organism: Homo sapiens
Evidence: text mining, prediction, high-throughput screens or automatic expansion of pathway diagrams; not curated as such by hand

Text-mined or predicted regulation:
Transcription factors without a cited paper, each regulates transcription of [this gene product]: ATF3, USF2 [ENCODE-proximal]; CTCF [ENCODE-proximal, PAZAR, DoRothEA confidence D]; E2F4 [ARACNe-GTEx, PAZAR, DoRothEA confidence D]; ETS1, FOXP1, TFAP2C [PAZAR, DoRothEA confidence D]; MYC [RegNetwork, TRED, DoRothEA confidence D]

Intercellular roles and location: intracellular

Target: RBM15B
Identifier: Q8NDT2
Protein name: Putative RNA-binding protein 15B